Tetrahydrofolate biosynthesis in Hartmannibacter diazotrophicus

Class: Cofactor biosynthesis. Proteins placed by automatic annotation (unreviewed entries).

Sub-pathway: 2-amino-4-hydroxy-6-hydroxymethyl-7,8-dihydropteridine diphosphate from 7,8-dihydroneopterin triphosphate
Step 3 of 4: dihydroneopterin aldolase (EC 4.1.2.25). Genes: folB (HDIA_2300, A0A2C9D7W7)
  7,8-dihydroneopterin = 6-hydroxymethyl-7,8-dihydropterin + glycolaldehyde [RHEA:10540]

Sub-pathway: 7,8-dihydrofolate from 2-amino-4-hydroxy-6-hydroxymethyl-7,8-dihydropteridine diphosphate and 4-aminobenzoate
Step 1 of 2: dihydropteroate synthase (EC 2.5.1.15). Genes: folP (HDIA_2301, A0A2C9D685)
  (7,8-dihydropterin-6-yl)methyl diphosphate + 4-aminobenzoate = 7,8-dihydropteroate + diphosphate [RHEA:19949]
Step 2 of 2: tetrahydrofolate synthase (EC 6.3.2.17). Genes: fgs (HDIA_4587, A0A2C9DDF4)
  (6S)-5,6,7,8-tetrahydrofolyl-(gamma-L-Glu)(n) + L-glutamate + ATP = (6S)-5,6,7,8-tetrahydrofolyl-(gamma-L-Glu)(n+1) + ADP + phosphate + H(+) [RHEA:10580]

Sub-pathway: 5,6,7,8-tetrahydrofolate from 7,8-dihydrofolate
Step 1 of 1: dihydrofolate reductase (EC 1.5.1.3). Genes: dhfrIII (HDIA_2877, A0A2C9D8G0)
  (6S)-5,6,7,8-tetrahydrofolate + NADP(+) = 7,8-dihydrofolate + NADPH + H(+) [RHEA:15009]

Not placed at a step:
Other members. Genes: folK (HDIA_2299, A0A2C9D6M0)
